Sphingolipid metabolism in Phellinidium pouzarii

Class: Lipid metabolism. Proteins placed by automatic annotation (unreviewed entries).

Other members. Genes: EW145_g1517 (A0A4S4LEQ7), EW145_g809 (A0A4S4LIT4)
